EMBL GEMs Actinophytocola xinjiangensis CGMCC 4 4663: Glycine, serine and threonine metabolism
Organism: Actinophytocola xinjiangensis CGMCC 4 4663
3 reactions and 3 genes.
The model file names no subsystems; reactions are grouped by the subsystem or pathway that their identifiers have in BiGG, VMH, KEGG or MetaCyc, so a group may be only a fragment of its pathway.

1. L-cysteine (CYS), EC 4.2.1.22
   Hydrogen sulfide + L-Serine => L-Cysteine + H2O  (cytosol)
   Genes: WP_084735077.1

2. Glycine-cleavage complex (GCCa), EC 1.4.4.2
   Glycine + H+ + Lipoylprotein => CO2 + S Aminomethyldihydrolipoylprotein  (cytosol)
   Genes: WP_075133813.1

3. SER AL (SER_AL), EC 4.3.1.19
   L-Serine => H+ + Pyruvate + Ammonia  (cytosol)
   Genes: WP_075132851.1